Organism: Bifidobacterium magnum. Proteins placed by automatic annotation (unreviewed entries).

Member: thymidylate synthase (EC 2.1.1.45). Genes: thyA (BMAGN_0363, A0A087BBK2)
  dUMP + (6R)-5,10-methylene-5,6,7,8-tetrahydrofolate = 7,8-dihydrofolate + dTMP [RHEA:12104]

Pathway: dTTP biosynthesis (pyrimidine metabolism) in Bifidobacterium magnum.
